# Gap junction - Sturnus vulgaris (common starling)
KEGG pathway svg04540
Organism: Sturnus vulgaris (common starling) (Eukaryotes > Animals > Birds > Passeriformes)
Derived from the reference map by orthology, which does not show that the pathway is active here.
Class: Cellular Processes > Cellular community - eukaryotes

[Interactions and regulation (reference wiring, genes placed by orthology)]
- LPAR1 is linked to 1-Acyl-sn-glycerol 3-phosphate (relation type not given).
- LPAR1 activates GNAI2/GNAI3/GNAI1.
- GNAI2/GNAI3/GNAI1 activates HRAS/KRAS/NRAS.
- HRAS/KRAS/NRAS activates RAF1.
- RAF1 activates MAP2K1/MAP2K2.
- MAP2K1/MAP2K2 activates MAPK1.
- MAPK1 inhibits GJA1/GJD2 by phosphorylation.
- GJA1/GJD2 binds GJA1/GJD2 and TJP1.
- GJA1 binds GJA1.
- EGF group (EGF, PDGFA, PDGFB, PDGFC, PDGFD) activates EGFR/PDGFRA/PDGFRB.
- EGFR/PDGFRA/PDGFRB activates GRB2 and SRC.
- GRB2 activates SOS2/SOS1.
- SOS2/SOS1 activates HRAS/KRAS/NRAS.
- SRC activates MAP3K2.
- SRC acts indirectly on GJA1/GJD2.
- MAP3K2 activates MAP2K5.
- MAP2K5 activates MAPK7.
- MAPK7 inhibits GJA1/GJD2 by phosphorylation.
- CSNK1D activates GJA1 by phosphorylation.
- GJA1 binds TUBA8 group (TUBA8, TUBAL3, TUBA4A, TUBA1B, 106851107 [TUBA], 106859147 [TUBA]) and TUBB6 group (TUBB6, TUBB1, TUBB3, TUBB4B, TUBB, 106864692 [TUBB]).
- ADRB1 is linked to L-Noradrenaline (relation type not given).
- ADRB1 activates GNAS.
- GNAS activates ADCY1 group (ADCY1, ADCY2, ADCY3, ADCY5, ADCY6, ADCY7, ADCY8, ADCY9).
- ADCY1 group is linked to PRKACB via 3',5'-Cyclic AMP.
- PRKACB acts indirectly on GJA1/GJD2.
- CDK1 inhibits GJA1/GJD2 by phosphorylation.
- DRD1 is linked to Dopamine (relation type not given).
- DRD1 activates GNAS.
- DRD2 is linked to Dopamine (relation type not given).
- DRD2 activates GNAI2/GNAI3/GNAI1.
- GNAI2/GNAI3/GNAI1 inhibits ADCY1 group.
- HTR2A/HTR2B/HTR2C is linked to Serotonin (relation type not given).
- HTR2A/HTR2B/HTR2C activates GNAQ/GNA11.
- GNAQ/GNA11 activates PLCB2/PLCB4/PLCB1.
- PLCB2/PLCB4/PLCB1 is linked to PRKCA/PRKCB via Diacylglycerol.
- PLCB2/PLCB4/PLCB1 is linked to ITPR1/ITPR2/ITPR3 via D-myo-Inositol 1,4,5-trisphosphate.
- PRKCA/PRKCB acts indirectly on GJA1/GJD2.
- ITPR1/ITPR2/ITPR3 is linked to PRKCA/PRKCB via Calcium cation.
- GRM1/GRM5 is linked to L-Glutamate (relation type not given).
- GRM1/GRM5 activates GNAQ/GNA11.
- GUCY1A2 group (GUCY1A2, GUCY1A1, GUCY1B1, 106855146 [GUCY1B]) is linked to PRKG1/PRKG2 via 3',5'-Cyclic GMP.
- GUCY1A2 group is linked to Nitric oxide (relation type not given).
- PRKG1/PRKG2 acts indirectly on GJA1/GJD2.

[Genes]
- CDK1 (106856764): cyclin-dependent kinase 1 [K02087; EC 2.7.11.22, 2.7.11.23]
- PRKCA (106856952): protein kinase C alpha type [K02677; EC 2.7.11.13]
- HRAS (106851547): GTPase HRas [K02833]
- SOS2 (106858940): son of sevenless [K03099]
- SOS1 (106862253): son of sevenless [K03099]
- ADRB1 (106850879): adrenergic receptor beta-1 [K04141]
- DRD1 (106853022): dopamine receptor D1 [K04144]
- DRD2 (106858154): dopamine receptor D2 [K04145]
- HTR2A (106848710): 5-hydroxytryptamine receptor 2 [K04157]
- HTR2B (106850374): 5-hydroxytryptamine receptor 2 [K04157]
- HTR2C (106853773): 5-hydroxytryptamine receptor 2 [K04157]
- LPAR1 (106857808): lysophosphatidic acid receptor 1 [K04289]
- PRKACB (106857393): cAMP-dependent protein kinase catalytic subunit beta isoform X1 [K04345; EC 2.7.11.11]
- EGF (106854429): epidermal growth factor [K04357]
- PDGFA (106849274): platelet-derived growth factor subunit A [K04359]
- EGFR (106860008): epidermal growth factor receptor [K04361; EC 2.7.10.1]
- PDGFRA (106851489): platelet-derived growth factor receptor alpha [K04363; EC 2.7.10.1]
- GRB2 (106854311): growth factor receptor-bound protein 2 [K04364]
- RAF1 (106849281): RAF proto-oncogene serine/threonine-protein kinase [K04366; EC 2.7.11.1]
- MAP2K1 (106852168): dual specificity mitogen-activated protein kinase kinase 1 [K04368; EC 2.7.12.2]
- MAP2K2 (106859747): dual specificity mitogen-activated protein kinase kinase 2 [K04369; EC 2.7.12.2]
- MAPK1 (106864856): mitogen-activated protein kinase 1 [K04371; EC 2.7.11.24]
- MAP3K2 (106861393): mitogen-activated protein kinase kinase kinase 2 isoform X1 [K04420; EC 2.7.11.25]
- MAP2K5 (106852124): dual specificity mitogen-activated protein kinase kinase 5 [K04463; EC 2.7.12.2]
- MAPK7 (106863770): mitogen-activated protein kinase 7 [K04464; EC 2.7.11.24]
- GRM1 (106863475): metabotropic glutamate receptor 1 [K04603]
- GRM5 (106853953): metabotropic glutamate receptor 5 [K04604]
- GNAI2 (106849178): guanine nucleotide-binding protein G(i) subunit alpha [K04630]
- GNAI3 (106851097): guanine nucleotide-binding protein G(i) subunit alpha [K04630]
- GNAI1 (106857403): guanine nucleotide-binding protein G(i) subunit alpha [K04630]
- GNAS (106851687): guanine nucleotide-binding protein G(s) subunit alpha [K04632]
- GNAQ (106864967): guanine nucleotide-binding protein G(q) subunit alpha [K04634]
- GNA11 (106857133): guanine nucleotide-binding protein subunit alpha-11 [K04635]
- ITPR1 (106851697): inositol 1,4,5-trisphosphate receptor type 1 isoform X1 [K04958]
- ITPR2 (106860950): inositol 1,4,5-trisphosphate receptor type 2 isoform X1 [K04959]
- ITPR3 (106851022): inositol 1,4,5-trisphosphate receptor type 3 [K04960]
- PDGFRB (106859573): platelet-derived growth factor receptor beta isoform X1 [K05089; EC 2.7.10.1]
- PDGFC (106857535): platelet derived growth factor C/D [K05450]
- PDGFD (106859378): platelet derived growth factor C/D [K05450]
- TJP1 (106851807): tight junction protein 1 [K05701]
- SRC (106857764): proto-oncogene tyrosine-protein kinase Src [K05704; EC 2.7.10.2]
- PLCB2 (106854762): 1-phosphatidylinositol 4,5-bisphosphate phosphodiesterase beta-2 isoform X1 [K05858; EC 3.1.4.11]
- PLCB4 (106865172): 1-phosphatidylinositol 4,5-bisphosphate phosphodiesterase beta-4 isoform X1 [K05858; EC 3.1.4.11]
- PLCB1 (106865174): 1-phosphatidylinositol 4,5-bisphosphate phosphodiesterase beta-1 isoform X1 [K05858; EC 3.1.4.11]
- GJA1 (106853470): gap junction alpha-1 protein [K07372]
- GJD2 (106861501): gap junction delta-2 protein [K07373]
- TUBA8 (106849434): tubulin alpha-8 chain [K07374]
- 106851107: tubulin alpha-8 chain [K07374]
- TUBAL3 (106856863): tubulin alpha chain-like 3 [K07374]
- 106859147: tubulin alpha-3 chain-like [K07374]
- TUBA4A (106860311): tubulin alpha-4A chain [K07374]
- TUBA1B (106862679): tubulin alpha-1B chain isoform X1 [K07374]
- TUBB6 (106849931): tubulin beta-5 chain [K07375]
- TUBB1 (106851707): tubulin beta-1 chain [K07375]
- TUBB3 (106852116): tubulin beta-3 chain [K07375]
- TUBB4B (106855993): tubulin beta-4B chain [K07375]
- TUBB (106864289): tubulin beta chain [K07375]
- 106864692: tubulin beta chain [K07375]
- PRKG1 (106856708): cGMP-dependent protein kinase 1 isoform X1 [K07376; EC 2.7.11.12]
- KRAS (106860955): GTPase KRas isoform X1 [K07827]
- NRAS (106851063): GTPase NRas [K07828]
- ADCY1 (106853841): adenylate cyclase type 1 [K08041; EC 4.6.1.1]
- ADCY2 (106850751): adenylate cyclase type 2 [K08042; EC 4.6.1.1]
- ADCY3 (106864351): adenylate cyclase type 3-like [K08043; EC 4.6.1.1]
- ADCY5 (106850450): adenylate cyclase type 5 isoform X1 [K08045; EC 4.6.1.1]
- ADCY6 (106862685): adenylate cyclase type 6 [K08046; EC 4.6.1.1]
- ADCY7 (106856945): adenylate cyclase type 7 isoform X1 [K08047; EC 4.6.1.1]
- ADCY8 (106856647): adenylate cyclase type 8 [K08048; EC 4.6.1.1]
- ADCY9 (106862893): adenylate cyclase type 9 isoform X1 [K08049; EC 4.6.1.1]
- CSNK1D (106859923): casein kinase I isoform delta [K08959; EC 2.7.11.1]
- GUCY1A2 (106854010): guanylate cyclase soluble subunit alpha-2 [K12318; EC 4.6.1.2]
- GUCY1A1 (106857525): guanylate cyclase soluble subunit alpha-3 [K12318; EC 4.6.1.2]
- 106855146: guanylate cyclase soluble subunit beta-2-like isoform X1 [K12319; EC 4.6.1.2]
- GUCY1B1 (106857526): guanylate cyclase soluble subunit beta-1 isoform X1 [K12319; EC 4.6.1.2]
- PDGFB (106858567): platelet-derived growth factor subunit B [K17386]
- PRKG2 (106855679): cGMP-dependent protein kinase 2 [K19477; EC 2.7.11.12]
- PRKCB (106859275): protein kinase C beta type isoform X1 [K19662; EC 2.7.11.13]
